Organism: Marchantia polymorpha
Source: MapMan bin assignment (MapMan store resource 538)

Genes assigned to this bin (1):
- mapoly0020s0071

MapMan bin: Cellular respiration > oxidative phosphorylation > cytochrome c oxidase complex > accessory assembly components > component COX15
Identifier: 2.4.5.3.3
Parent bin: Cellular respiration > oxidative phosphorylation > cytochrome c oxidase complex > accessory assembly components
